Organism: Brassica rapa
Source: MapMan bin assignment (PLAZA 5.0)

Histone methylase (2):
BraA03t15094Z, BraA08t33849Z

Calcium sensor (1):
BraA03t13771Z

MapMan bin: External stimuli response > drought > stomatal closure signalling
Identifier: 26.5.1
Parent bin: External stimuli response > drought
Child terms with annotated genes: External stimuli response > drought > stomatal closure signalling > histone methylase (CAU1/PRMT5) (2); External stimuli response > drought > stomatal closure signalling > calcium sensor (CAS) (1)
